A KEGG organism pathway
Organism: Sphingomonas rhizophila (Prokaryotes > Bacteria > Alphaproteobacteria > Sphingomonas)
The steps and any description are KEGG's general ones. This genome's genes are matched to them by orthology.

Reactions
  5-Oxopentanoate <=> Glutarate. 5-Oxopentanoate + NAD+ + H2O <=> Glutarate + NADH + H+ (R02401, EC 1.2.1.20). Catalysed by succinate-semialdehyde dehydrogenase / glutarate-semialdehyde dehydrogenase: H9L12_07850.
  Glutaryl-CoA => Crotonoyl-CoA. Glutaryl-CoA + Electron-transferring flavoprotein <=> Crotonoyl-CoA + Reduced electron-transferring flavoprotein + CO2 (R02488, EC 1.3.8.6). Catalysed by glutaryl-CoA dehydrogenase: H9L12_05065.
  Crotonoyl-CoA => (S)-3-Hydroxybutanoyl-CoA. (S)-3-Hydroxybutanoyl-CoA <=> Crotonoyl-CoA + H2O (R03026, EC 4.2.1.17). Catalysed by enoyl-CoA hydratase: H9L12_02185.
  Acetoacetyl-CoA => Acetyl-CoA. 2 Acetyl-CoA <=> CoA + Acetoacetyl-CoA (R00238, EC 2.3.1.9). Catalysed by acetyl-CoA C-acetyltransferase: H9L12_07285.
  L-2-Aminoadipate 6-semialdehyde <=> L-2-Aminoadipate (R13037). Catalysed by L-aminoadipate-semialdehyde dehydrogenase: H9L12_03675.
  [Dihydrolipoyllysine-residue succinyltransferase] S-glutaryldihydrolipoyllysine => Glutaryl-CoA. Glutaryl-CoA + Enzyme N6-(dihydrolipoyl)lysine <=> CoA + [Dihydrolipoyllysine-residue succinyltransferase] S-glutaryldihydrolipoyllysine (R02571, EC 2.3.1.61). Catalysed by 2-oxoglutarate dehydrogenase E2 component (dihydrolipoamide succinyltransferase): H9L12_06960, odhB (H9L12_08765).
  Enzyme N6-(dihydrolipoyl)lysine => Enzyme N6-(lipoyl)lysine. Enzyme N6-(dihydrolipoyl)lysine + NAD+ <=> Enzyme N6-(lipoyl)lysine + NADH + H+ (R07618, EC 1.8.1.4). Catalysed by dihydrolipoyl dehydrogenase: lpdA (H9L12_08615), lpdA (H9L12_08760).

Name of this pathway: Lysine degradation - Sphingomonas rhizophila
KEGG pathway srhi00310
Class: Metabolism > Amino acid metabolism
